MapMan bin: Vesicle trafficking > Golgi-ER retrograde trafficking > vesicle tethering > COG tethering complex > component COG6
Species: Cardamine hirsuta
Database: MapMan bin assignment (PLAZA 5.0)
Identifier: 22.2.3.1.6
Parent bin: Vesicle trafficking > Golgi-ER retrograde trafficking > vesicle tethering > COG tethering complex

Genes assigned to this bin (1):
- CARHR031080
